Organism: Digitaria exilis. Proteins placed by automatic annotation (unreviewed entries).

Sub-pathway: L-tryptophan from chorismate
Step 4 of 5: indole-3-glycerol-phosphate synthase (EC 4.1.1.48). Genes: HU200_061264 (A0A835A8S9), HU200_041117 (A0A835B801), HU200_032189 (A0A835BNU6), HU200_027560 (A0A835C1M8), HU200_029482 (A0A835ES17), HU200_016575 (A0A835F7S8)
  1-(2-carboxyphenylamino)-1-deoxy-D-ribulose 5-phosphate + H(+) = (1S,2R)-1-C-(indol-3-yl)glycerol 3-phosphate + CO2 + H2O [RHEA:23476]
Step 5 of 5: tryptophan synthase (EC 4.2.1.20). Genes: HU200_058481 (A0A835A9N5), HU200_029790 (A0A835BQL8), HU200_029798 (A0A835BTP8), HU200_029796 (A0A835BYN0), HU200_028592 (A0A835C003), HU200_051054 (A0A835E5C0), HU200_029799 (A0A835EP69), HU200_028296 (A0A835EU36), HU200_016076 (A0A835KJ35)
  (1S,2R)-1-C-(indol-3-yl)glycerol 3-phosphate + L-serine = D-glyceraldehyde 3-phosphate + L-tryptophan + H2O [RHEA:10532]

Not placed at a step:
Other members. Genes: HU200_029400 (A0A835BQW5), HU200_039870 (A0A835EI42), HU200_030023 (A0A835ENP1), HU200_016650 (A0A835F7I1), HU200_014931 (A0A835FAK5), HU200_011479 (A0A835KMN7)

Pathway: L-tryptophan biosynthesis (amino-acid biosynthesis) in Digitaria exilis.
